Organism: bacterium AB1, genome GCA_001729625.1 (Other_Bacteria); 17 of 21 orthologous groups of one pathway present.

- RpsA, Ribosomal protein S1 (COG0539): AB837_00276 (AOP70356.1, 547 aa)
- RpsB, Ribosomal protein S2 (COG0052): AB837_00395 (AOP70467.1, 220 aa)
- RpsC, Ribosomal protein S3 (COG0092): AB837_00159 (AOP70248.1, 221 aa)
- RpsD, Ribosomal protein S4 or related protein (COG0522): AB837_00242 (AOP70325.1, 205 aa)
- RpsE, Ribosomal protein S5 (COG0098): AB837_00148 (AOP70237.1, 381 aa)
- RpsG, Ribosomal protein S7 (COG0049): AB837_00170 (AOP70259.1, 155 aa)
- RpsH, Ribosomal protein S8 (COG0096): AB837_00151 (AOP70240.1, 127 aa)
- RpsI, Ribosomal protein S9 (COG0103): AB837_00066 (AOP70160.1, 146 aa)
- RpsJ, Ribosomal protein S10 (COG0051): AB837_00166 (AOP70255.1, 111 aa)
- RpsK, Ribosomal protein S11 (COG0100): AB837_00143 (AOP70232.1, 136 aa)
- RpsL, Ribosomal protein S12 (COG0048): AB837_00171 (AOP70260.1, 123 aa)
- RpsM, Ribosomal protein S13 (COG0099): AB837_00144 (AOP70233.1, 120 aa)
- RpsN, Ribosomal protein S14 (COG0199): AB837_00152 (AOP70241.1, 102 aa)
- RpsP, Ribosomal protein S16 (COG0228): AB837_00337 (AOP70415.1, 85 aa)
- RpsQ, Ribosomal protein S17 (COG0186): AB837_00156 (AOP70245.1, 87 aa)
- RpsR, Ribosomal protein S18 (COG0238): AB837_00341 (AOP70419.1, 155 aa)
- RpsS, Ribosomal protein S19 (COG0185): AB837_00161 (AOP70250.1, 103 aa)
Not found in this genome: RpsF (COG0360), RpsO (COG0184), RpsT (COG0268), RpsU (COG0828)

Pathway or system: Ribosome 30S subunit.
